Pathway: Amino sugar and nucleotide sugar metabolism - Opisthorchis viverrini (Southeast Asian liver fluke)
KEGG pathway ovi00520
Organism: Opisthorchis viverrini (Southeast Asian liver fluke) (Eukaryotes > Animals > other Protostomes > Flatworms)
The steps and any description are KEGG's general ones. This genome's genes are matched to them by orthology.
Only part of this genome's gene assignments is listed here.
Class: Metabolism > Glycan biosynthesis and metabolism

[UDP-Glc biosynthesis, Glc => UDP-Glc (module M00549, complete in this genome)]
(1) alpha-D-Glucose => alpha-D-Glucose 6-phosphate. ATP + alpha-D-Glucose <=> ADP + alpha-D-Glucose 6-phosphate (R01786, EC 2.7.1.1). Catalysed by hexokinase: T265_02773, T265_14585.
(2) alpha-D-Glucose 6-phosphate <=> D-Glucose 1-phosphate. D-Glucose 1-phosphate <=> alpha-D-Glucose 6-phosphate (R00959, EC 5.4.2.2). Catalysed by phosphoglucomutase: T265_09883; phosphoglucomutase / phosphopentomutase: T265_00750.
(3) D-Glucose 1-phosphate <=> UDP-glucose. UTP + D-Glucose 1-phosphate <=> Diphosphate + UDP-glucose (R00289, EC 2.7.7.9). Catalysed by UTP--glucose-1-phosphate uridylyltransferase: T265_03640, T265_09173.

[UDP-GlcNAc biosynthesis, GlcNAc => UDP-GlcNAc (module M01003, complete in this genome)]
(1) N-Acetyl-D-glucosamine => N-Acetyl-D-glucosamine 6-phosphate. ATP + N-Acetyl-D-glucosamine <=> ADP + N-Acetyl-D-glucosamine 6-phosphate (R01201, EC 2.7.1.59). Catalysed by N-acetylglucosamine kinase: T265_01266, T265_01269.
(2) N-Acetyl-D-glucosamine 6-phosphate <=> N-Acetyl-alpha-D-glucosamine 1-phosphate (R08193, EC 5.4.2.3). Catalysed by phosphoacetylglucosamine mutase: T265_14423.
(3) N-Acetyl-alpha-D-glucosamine 1-phosphate => UDP-N-acetyl-alpha-D-glucosamine. UTP + N-Acetyl-alpha-D-glucosamine 1-phosphate <=> Diphosphate + UDP-N-acetyl-alpha-D-glucosamine (R00416, EC 2.7.7.23). Catalysed by UDP-N-acetylglucosamine/UDP-N-acetylgalactosamine diphosphorylase: T265_08197.

[UDP-Xyl/L-Ara biosynthesis, UDP-Glc => UDP-Xyl => UDP-L-Ala (module M00997, partly present)]
(1) UDP-glucose => UDP-glucuronate. UDP-glucose + H2O + 2 NAD+ <=> UDP-glucuronate + 2 NADH + 2 H+ (R00286, EC 1.1.1.22). Catalysed by UDPglucose 6-dehydrogenase: T265_07614.
(2) UDP-glucuronate => UDP-D-xylose. UDP-glucuronate <=> UDP-D-xylose + CO2 (R01384, EC 4.1.1.35). Catalysed by UDP-glucuronate decarboxylase: T265_04119.
(3) UDP-D-xylose <=> UDP-L-arabinose. Reaction R01473.

[GDP-Man biosynthesis, Man => GDP-Man (module M01015, partly present)]
(1) D-Mannose => D-Mannose 6-phosphate. ATP + D-Mannose <=> ADP + D-Mannose 6-phosphate (R01326, EC 2.7.1.1). Catalysed by hexokinase: T265_02773, T265_14585.
(2) D-Mannose 6-phosphate <=> D-Mannose 1-phosphate. Reaction R01818.
(3) D-Mannose 1-phosphate <=> GDP-mannose. GTP + D-Mannose 1-phosphate <=> Diphosphate + GDP-mannose (R00885, EC 2.7.7.13). Catalysed by mannose-1-phosphate guanylyltransferase: T265_02020, T265_03513, T265_06125.

[Further reactions]
D-Fructose 6-phosphate => D-Glucosamine 6-phosphate. L-Glutamine + D-Fructose 6-phosphate <=> L-Glutamate + D-Glucosamine 6-phosphate (R00768, EC 2.6.1.16). Catalysed by glutamine---fructose-6-phosphate transaminase (isomerizing): T265_08271.
N-Acetyl-alpha-D-galactosamine 1-phosphate <=> UDP-N-acetyl-D-galactosamine. UTP + N-Acetyl-alpha-D-galactosamine 1-phosphate <=> Diphosphate + UDP-N-acetyl-D-galactosamine (R10183, EC 2.7.7.83). Catalysed by UDP-N-acetylglucosamine/UDP-N-acetylgalactosamine diphosphorylase: T265_08197.
D-Fructose 6-phosphate <=> D-Mannose 6-phosphate. D-Mannose 6-phosphate <=> D-Fructose 6-phosphate (R00772, EC 5.3.1.8). Catalysed by mannose-6-phosphate isomerase: T265_05690.
alpha-D-Galactose 1-phosphate <=> UDP-alpha-D-galactose. UDP-glucose + alpha-D-Galactose 1-phosphate <=> D-Glucose 1-phosphate + UDP-alpha-D-galactose (R00955, EC 2.7.7.12). Catalysed by UDPglucose--hexose-1-phosphate uridylyltransferase: T265_07753.
UDP-glucose <=> UDP-alpha-D-galactose (R00291, EC 5.1.3.2). Catalysed by UDP-glucose 4-epimerase: T265_13026.
D-Glucosamine 6-phosphate => D-Fructose 6-phosphate. D-Glucosamine 6-phosphate + H2O <=> D-Fructose 6-phosphate + Ammonia (R00765, EC 3.5.99.6). Catalysed by glucosamine-6-phosphate deaminase: T265_01135.
Chitin => N-Acetyl-D-glucosamine. Chitin + H2O <=> N-Acetyl-D-glucosamine + Chitin (R01206, EC 3.2.1.14). Catalysed by basic endochitinase B: T265_00876.
D-Glucosamine => D-Glucosamine 6-phosphate. ATP + D-Glucosamine <=> ADP + D-Glucosamine 6-phosphate (R01961, EC 2.7.1.1). Catalysed by hexokinase: T265_02773, T265_14585.
Chitin => Chitobiose. Chitin + H2O <=> Chitobiose + Chitin (R02334, EC 3.2.1.14). Catalysed by basic endochitinase B: T265_00876.
Chitobiose => N-Acetyl-D-glucosamine. Chitobiose + H2O <=> 2 N-Acetyl-D-glucosamine (R00022, EC 3.2.1.52). Catalysed by hexosaminidase: T265_05296, T265_14886.
alpha-D-Glucose 6-phosphate <=> beta-D-Fructose 6-phosphate (R02740, EC 5.3.1.9). Catalysed by glucose-6-phosphate isomerase: T265_11949.
alpha-D-Glucose 6-phosphate <=> D-Fructose 6-phosphate (R13199, EC 5.3.1.9). Catalysed by glucose-6-phosphate isomerase: T265_11949.
D-Fructose => D-Fructose 6-phosphate. ATP + D-Fructose <=> ADP + D-Fructose 6-phosphate (R00760, EC 2.7.1.1). Catalysed by hexokinase: T265_02773, T265_14585.
N-Acetyl-D-galactosamine => N-Acetyl-alpha-D-galactosamine 1-phosphate. N-Acetyl-D-galactosamine + ATP <=> N-Acetyl-alpha-D-galactosamine 1-phosphate + ADP (R08967, EC 2.7.1.157). Catalysed by N-acetylgalactosamine kinase: T265_10833.

[Modules complete in this genome]
UDP-Glc biosynthesis, Glc => UDP-Glc (M00549)
UDP-GlcNAc biosynthesis, GlcNAc => UDP-GlcNAc (M01003)
